Organism: Micromonas commoda
Source: MapMan bin assignment (PLAZA 5.0)

Genes assigned to this bin (1):
- MCO10G030

MapMan bin: Redox homeostasis > thiol-based redox regulation > peroxiredoxin activities > typical 2-Cys peroxiredoxin (2-CysPrx)
Identifier: 10.4.2.1
Parent bin: Redox homeostasis > thiol-based redox regulation > peroxiredoxin activities
